# Cell cycle organisation > cytokinesis > preprophase microtubule organization > TON1-TRM-PP2A (TTP) preprophase band formation complex > scaffolding component PP2A-phosphatase

Organism: Citrus clementina
Source: MapMan bin assignment (PLAZA 5.0)

Genes assigned to this bin (3):
- LOC18045261 (serine/threonine-protein phosphatase 2A 65 kDa regulatory subunit A)
- LOC18047517 (serine/threonine-protein phosphatase 2A 65 kDa regulatory subunit A)
- LOC18048517 (serine/threonine-protein phosphatase 2A 65 kDa regulatory subunit A)

Identifier: 13.4.1.2.4
Parent bin: Cell cycle organisation > cytokinesis > preprophase microtubule organization > TON1-TRM-PP2A (TTP) preprophase band formation complex
